# Proteasome - Actinomadura welshii
KEGG pathway aws03050
Organism: Actinomadura welshii (Prokaryotes > Bacteria > Actinomycetota > Actinomadura)
Derived from the reference map by orthology, which does not show that the pathway is active here.
Class: Genetic Information Processing > Folding, sorting and degradation

Genes
* prcA (ACN3XK_31915): (GenBank) proteasome subunit alpha [K03432; EC 3.4.25.1]
* prcA (ACN3XK_33070): (GenBank) proteasome subunit alpha [K03432; EC 3.4.25.1]
* prcB (ACN3XK_31920): (GenBank) proteasome subunit beta [K03433; EC 3.4.25.1]
* prcB (ACN3XK_32455): (GenBank) proteasome subunit beta [K03433; EC 3.4.25.1]
* prcB (ACN3XK_33075): (GenBank) proteasome subunit beta [K03433; EC 3.4.25.1]
* prcB (ACN3XK_33615): (GenBank) proteasome subunit beta [K03433; EC 3.4.25.1]
* arc (ACN3XK_31940): proteasome-associated ATPase [K13527]
* arc (ACN3XK_33090): proteasome-associated ATPase [K13527]
